Organism: endosymbiont of Tevnia jerichonana (vent Tica). Proteins placed by automatic annotation (unreviewed entries).

Sub-pathway: D-glyceraldehyde 3-phosphate and glycerone phosphate from D-glucose
Step 2 of 4: glucose-6-phosphate isomerase (EC 5.3.1.9). Genes: pgi (TevJSym_ac01050, G2FCH9)
  alpha-D-glucose 6-phosphate = beta-D-fructose 6-phosphate [RHEA:11816]
Step 3 of 4: diphosphate--fructose-6-phosphate 1-phosphotransferase (EC 2.7.1.90). Genes: pfkA (TevJSym_by00080, G2FJT9)
  beta-D-fructose 6-phosphate + diphosphate = beta-D-fructose 1,6-bisphosphate + phosphate + H(+) [RHEA:13613]
Step 4 of 4: fructose-bisphosphate aldolase (EC 4.1.2.13). Genes: fbaA (TevJSym_an00370, G2FFS8)
  beta-D-fructose 1,6-bisphosphate = D-glyceraldehyde 3-phosphate + dihydroxyacetone phosphate [RHEA:14729]

Sub-pathway: D-glyceraldehyde 3-phosphate from glycerone phosphate
Step 1 of 1: triose-phosphate isomerase (EC 5.3.1.1). Genes: tpiA (TevJSym_ap00650, G2FGC3)
  D-glyceraldehyde 3-phosphate = dihydroxyacetone phosphate [RHEA:18585]

Sub-pathway: pyruvate from D-glyceraldehyde 3-phosphate
Step 2 of 5: phosphoglycerate kinase (EC 2.7.2.3). Genes: pgk (TevJSym_an00390, G2FFT0)
  (2R)-3-phosphoglycerate + ATP = (2R)-3-phospho-glyceroyl phosphate + ADP [RHEA:14801]
Step 3 of 5: phosphoglycerate mutase (2,3-diphosphoglycerate-dependent) (EC 5.4.2.11); phosphoglycerate mutase (2,3-diphosphoglycerate-independent) (EC 5.4.2.12). Genes: gpmI (TevJSym_at00260, G2FH43)
  (2R)-2-phosphoglycerate = (2R)-3-phosphoglycerate [RHEA:15901]
Step 4 of 5: phosphopyruvate hydratase (EC 4.2.1.11). Genes: eno (TevJSym_au00510, G2FHE1)
  (2R)-2-phosphoglycerate = phosphoenolpyruvate + H2O [RHEA:10164]
Step 5 of 5: pyruvate kinase (EC 2.7.1.40). Genes: pykA (TevJSym_an00380, G2FFS9)
  pyruvate + ATP = phosphoenolpyruvate + ADP + H(+) [RHEA:18157]

Pathway: glycolysis (carbohydrate degradation) in endosymbiont of Tevnia jerichonana (vent Tica).
